Methylosinus sporium 5
======================

Carbohydrate-active enzymes of this genome, by CAZy family (locus or protein name [GenBank protein]).
Taxonomy ID: 428
Lineage: cellular organisms; Bacteria; Pseudomonadati; Pseudomonadota; Alphaproteobacteria; Hyphomicrobiales; Methylocystaceae; Methylosinus
Glycoside Hydrolases (GH) in 24 proteins; GlycosylTransferases (GT) in 64 proteins; Polysaccharide Lyases (PL) in 1 proteins; Carbohydrate Esterases (CE) in 3 proteins; Carbohydrate-Binding Modules (CBM) in 2 proteins

GH2
  MSP5_000252 [XWX53274.1]
GH3
  MSP5_003100 [XWX56035.1]
  MSP5_000927 (NagZ) [XWX53922.1]
GH8
  MSP5_002927 [XWX55865.1]
GH15
  MSP5_002491 [XWX55440.1]
GH23
  MSP5_000681 [XWX53688.1]
  MSP5_001232 [XWX54209.1]
  MSP5_002964 [XWX55902.1]
  MSP5_001453 [XWX54427.1]
  MSP5_001052 (fragment) [XWX54043.1]
  MSP5_003866 [XWX56787.1]
GH24
  MSP5_000307 [XWX53327.1]
  MSP5_000307 [XWX53327.1]
GH25
  MSP5_002739 [XWX55680.1]
GH94
  MSP5_000834 [XWX53831.1]
GH102
  MSP5_002751 [XWX55692.1]
  MSP5_002751 [XWX55692.1]
GH103
  MSP5_000086 [XWX53114.1]
  MSP5_002075 [XWX55043.1]
  MSP5_000958 [XWX53952.1]
GH176
  MSP5_001328 [XWX54303.1]
GH186
  MSP5_003241 [XWX56175.1]
  MSP5_000509 [XWX53526.1]
  MSP5_002949 [XWX55887.1]
  MSP5_002949 [XWX55887.1]
GHnc
  MSP5_001713 [XWX54686.1]
  MSP5_001947 [XWX54918.1]
  MSP5_001947 [XWX54918.1]
GT1
  MSP5_000381 [XWX53400.1]
GT2
  MSP5_002260 [XWX55211.1]
  MSP5_002386 [XWX55336.1]
  MSP5_002925 (BcsA) [XWX55863.1]
  MSP5_001837 [XWX54809.1]
  MSP5_002529 [XWX55478.1]
  MSP5_002528 [XWX55477.1]
  MSP5_002034 [XWX55003.1]
  MSP5_003242 (MdoH) [XWX56176.1]
  MSP5_000424 (MdoH) [XWX53443.1]
  MSP5_001279 [XWX54255.1]
  MSP5_002975 [XWX55913.1]
  MSP5_002452 [XWX55401.1]
  MSP5_002995 [XWX55932.1]
  MSP5_000225 [XWX53249.1]
  MSP5_000717 [XWX53721.1]
GT2+GT4
  MSP5_000530 [XWX53546.1]
GT4
  MSP5_003541 [XWX56472.1]
  MSP5_000531 [XWX53547.1]
  MSP5_000051 [XWX53079.1]
  MSP5_002922 [XWX55860.1]
  MSP5_000474 [XWX53492.1]
  MSP5_000998 [XWX53990.1]
  MSP5_000224 [XWX53248.1]
  MSP5_002526 [XWX55475.1]
  MSP5_000012 [XWX53041.1]
  MSP5_000497 [XWX53515.1]
  MSP5_003671 [XWX56600.1]
  MSP5_000508 [XWX53525.1]
  MSP5_002523 [XWX55472.1]
  MSP5_000991 [XWX53983.1]
  MSP5_000991 [XWX53983.1]
  MSP5_001327 [XWX54302.1]
  MSP5_001327 [XWX54302.1]
  MSP5_000996 [XWX53988.1]
  MSP5_000996 [XWX53988.1]
  MSP5_001359 (fragment) [XWX54334.1]
  MSP5_001359 (fragment) [XWX54334.1]
  MSP5_002389 [XWX55339.1]
  MSP5_002389 [XWX55339.1]
  MSP5_002382 (fragment) [XWX55332.1]
  MSP5_001902 [XWX54874.1]
  MSP5_000052 [XWX53080.1]
  MSP5_002521 [XWX55470.1]
  MSP5_001215 [XWX54193.1]
  MSP5_000427 [XWX53446.1]
  MSP5_003244 [XWX56178.1]
GT17
  MSP5_001561 [XWX54535.1]
  MSP5_002251 [XWX55202.1]
GT19
  MSP5_000485 (LpxB) [XWX53503.1]
GT20
  MSP5_002490 (OtsA) [XWX55439.1]
GT21
  MSP5_002259 [XWX55210.1]
  MSP5_002834 [XWX55775.1]
GT26
  MSP5_002230 [XWX55181.1]
GT28
  MSP5_001246 (MurG) [XWX54223.1]
  MSP5_001246 (MurG) [XWX54223.1]
GT30
  MSP5_002276 [XWX55227.1]
GT41
  MSP5_002618 [XWX55563.1]
  MSP5_000002 [XWX53031.1]
  MSP5_003481 [XWX56414.1]
GT51
  MSP5_001763 [XWX54736.1]
  MSP5_001971 [XWX54941.1]
  MSP5_001495 [XWX54469.1]
  MSP5_002346 [XWX55296.1]
GT119
  MSP5_001247 [XWX54224.1]
GT122
  MSP5_002522 (fragment) [XWX55471.1]
GTnc
  MSP5_000013 [XWX53042.1]
  MSP5_000050 [XWX53078.1]
  MSP5_001623 [XWX54597.1]
PL12
  MSP5_002388 (fragment) [XWX55338.1]
CE4
  MSP5_002741 [XWX55682.1]
CE9
  MSP5_003099 (NagA) [XWX56034.1]
CE11
  MSP5_001236 (LpxC) [XWX54213.1]
  MSP5_001236 (LpxC) [XWX54213.1]
CBM50
  MSP5_003295 (LysM) [XWX56229.1]
  MSP5_000782 [XWX53784.1]